Organism: Homo sapiens

Components:
ZNF195 (Zinc finger protein 195, UniProt O14628)
ZNF718 (Zinc finger protein 718, UniProt Q3SXZ3)

hu.MAP: huMAP3_15345.1
Evidence: machine learning method evidence used in automatic assertion (ECO:0008004)

Complex: Predicted complex ZNF195-ZNF718
Complex Portal accession: CPX-21965